Organism: Rattus norvegicus (translated from human by orthology)

Regulation collected from pathway and interaction resources:
A0A0G2JSI8 regulates transcription of [this gene product] [HTRIdb; PMID 20610535]
Binding partners, no direction known: Haus6 [HINT, IntAct; PMID 19369198, 25173975, 26496610, 36114186]

Target: A0A8J8YP33
Identifier: A0A8J8YP33